One subsystem of EMBL GEMs Erythrobacter gangjinensis CGMCC1 15024, a genome-scale metabolic model of Erythrobacter gangjinensis CGMCC1 15024: 13 reactions and 21 genes.
The model file names no subsystems; reactions are grouped by the subsystem or pathway that their identifiers have in BiGG, VMH, KEGG or MetaCyc, so a group may be only a fragment of its pathway.

- Cys-Gly + H2O -> L-Cysteine + Glycine in the cytosol. Alanyl aminopeptidase (cys-gly) (EC 3.4.13.18), encoded by WP_047006101.1 or WP_047006315.1 or WP_047006986.1 or WP_047007319.1 or WP_071961139.1.
- O-Acetyl-L-serine + Reduced thioredoxin + Thiosulfate <-> Acetate + L-Cysteine + H+ + Sulfite + Oxidized thioredoxin in the cytosol. Cysteine synthase  Thiosulfate (EC 2.5.1.47, 2.5.1.49, 4.2.99.8), encoded by WP_047005738.1.
- L-Cysteine + H2O -> Hydrogen sulfide + Ammonium + Pyruvate in the cytosol. Cysteine Desulfhydrase (EC 4.4.1.8), encoded by WP_047007683.1 or WP_082115607.1.
- O-Acetyl-L-serine + Hydrogen sulfide -> Acetate + L-Cysteine + H+ in the cytosol. Cysteine synthase (EC 2.5.1.65), encoded by WP_047005738.1 or WP_047006306.1.
- L-Cysteine -> L-Alanine + Sulfur in the cytosol. Cysteine desulfurase, encoded by WP_047006101.1.
- O-Acetyl-L-serine + Hydrogen sulfide -> Acetate + L-Cysteine in the cytosol. Cysteine synthase (EC 2.5.1.47, 2.5.1.65), encoded by WP_047005738.1.
- ATP + GTP + H2O + Sulfate -> Adenosine 5'-phosphosulfate + GDP + Phosphate + Diphosphate in the cytosol. Sulfate adenyltransferase (EC 2.7.7.4), encoded by WP_047005405.1 or (WP_047007011.1 and WP_047007210.1).
- Adenosine 5'-phosphosulfate + ATP -> ADP + H+ + 3'-Phosphoadenylyl sulfate in the cytosol. Adenylyl-sulfate kinase (EC 2.7.1.25), encoded by WP_047006789.1.
- 3'-Phosphoadenylyl sulfate + Reduced thioredoxin -> 2 H+ + Adenosine 3',5'-bisphosphate + Sulfite + Oxidized thioredoxin in the cytosol. Phosphoadenylyl-sulfate reductase (thioredoxin) (EC 1.8.4.8), encoded by WP_047005890.1 or WP_047006284.1.
- H2O + Adenosine 3',5'-bisphosphate -> AMP + Phosphate in the cytosol. 3',5'-bisphosphate nucleotidase (EC 3.1.3.7), encoded by WP_047006972.1 or WP_047007208.1 or WP_047007741.1.
- Glutaredoxin (reduced) + 3'-Phosphoadenylyl sulfate -> Glutaredoxin (oxidized) + 2 H+ + Adenosine 3',5'-bisphosphate + Sulfite in the cytosol. Phosphoadenylyl-sulfate reductase (glutaredoxin) (EC 1.8.4.8), encoded by WP_047005798.1 or WP_047006252.1.
- Acetyl-CoA + L-Serine <-> O-Acetyl-L-serine + CoA in the cytosol. Serine O-acetyltransferase (EC 2.3.1.30), encoded by WP_047006157.1.
- O-Acetyl-L-serine + Thiosulfate -> Acetate + S-Sulfo-L-cysteine in the cytosol. O-acetyl-L-serine sulfhydrylase (EC 2.5.1.47), encoded by WP_047005738.1.

Subsystem: Cysteine Metabolism